N(7)-methylguanine-tRNA biosynthesis in Marinicauda pacifica

Class: tRNA modification. Proteins placed by automatic annotation (unreviewed entries).

Member: tRNA (guanine(46)-N(7))-methyltransferase (EC 2.1.1.33). Genes: trmB (E5162_12880, A0A4S2HAD3)
  guanosine(46) in tRNA + S-adenosyl-L-methionine = N(7)-methylguanosine(46) in tRNA + S-adenosyl-L-homocysteine [RHEA:42708]
